TAR syndrome
Organism: Pan troglodytes. WikiPathways WP5362.
This pathway was inferred from Homo sapiens pathway WP5362.gpml (WP5362_r134655) with a 86.0% conversion rate.
Classified as: disease of mental health; disease; disease pathway

The TAR syndrome (Thrombocytopenia with Absent Radius) is a rare genetic disorder caused by a deletion on the chromosome 1 (GRCh37: chr1:145,394,955-145,807,817 according to Kirov et al. 2014 10.1016/j.biopsych.2013.07.022). The most notable symptoms are the absence of the radius bone, reduced platelet count and cardiac defects. Additionally, patients have an increased susceptibility for psychiatric disorders.

Interactions (the order is not curated; it follows the arrows of the diagram):
1. Collagen binds ITGA10
2. ITGA10 binds ITGB1
3. BMP stimulates HJV (PMID 18976966)
4. HJV stimulates HAMP (inhibited by FURIN; PMID 18976966)
5. HAMP -> [Iron uptake and transport] (PMID 18976966)
6. GNRHR2 -> probably non-functional pseudogene
7. TXNIP => Maturation of NK cells
8. TXNIP -| TXN (PMID 17603038)
9. TXNIP -| Tumour cell growth (PMID 18541147)
10. RBM8A -> BCL2L13
11. RBM8A -> Required for pre-mRNA as component of the splicosome (PMID 28502770, 29301961)
12. RBM8A binds MAGOH:RBM8A complex
13. BCL2L13 -| Formation of proapoptotic isoforms
14. MAGOH:RBM8A complex -> PYM1 (PMID 16209946, 19409878, 22203037)
15. MAGOH:RBM8A complex -| EIF4A3 (PMID 16209946, 19409878, 22203037, 28502770)
16. MAGOH:RBM8A complex => [Nonsense-Mediated Decay] (PMID 12718880, 12730685, 19409878, 16209946, 22203037)
17. PYM1 => Exon junction complex disassembly in the cytoplasm and translation enhancement of exon junction complex bearing spliced mRNA
18. EIF4A3 -> Traps exon junction complex onto spliced mRNA
19. ANKRD35 => degradation (stimulated by RBCK1; PMID 36732658)
20. ANKRD35 binds SUMO2 (PMID 36732658)
21. SUMO2 -| MITD1 (PMID 36732658)
22. POLR3GL binds DNA-directed RNA polymerase III complex, POLR3GL variant (PMID 35133940)
23. PEX11B binds PEX19 (PMID 11390669, 10704444)
24. PEX11B stimulates DNM1 (PMID 12618434)
25. PEX11B stimulates Peroxisome proliferation/division (PMID 9792670)
26. DNM1 stimulates Peroxisome proliferation/division (PMID 12618434)
27. LIX1L => LIX1L
28. LIX1L stimulates [Cell cycle] (PMID 26310847)
29. ANKRD34A -> Function unknown
30. PIAS3 -| STAT3 (PMID 9388184, 21965678)
31. PIAS3 stimulates UBE2I (PMID 21965678, 9388184)
32. PIAS3 -> Steroid hormone signalling (PMID 21965678, 9388184)
33. PIAS3 -> [JAK/STAT pathway] (PMID 21965678, 9388184)
34. STAT3 binds DNA
35. DDIT4 => degradation (inhibited by TXNIP; PMID 21460850)
36. degradation -| LAMTOR1 (PMID 21460850)
37. CCAR2 => CCAR2 (stimulated by PIAS3; PMID 25406032)
38. CCAR2 stimulates SIRT1 (PMID 25406032)
39. MTA1 => MTA1 (catalysed by PIAS3; PMID 21965678, 9388184)
40. MTA1 stimulates HDAC2 (PMID 21965678)
41. ZFHX3 => ZFHX3 (requires PIAS3; PMID 24651376)
42. PATR-B stimulates CD160 (PMID 12486241)
43. CD160 stimulates TNFRSF14
44. CD160 stimulates [Angiogenesis] (PMID 16809620)
45. CD160 stimulates (LCK, CD3D, CD247) (PMID 19109136, 17307798)
46. CD160 stimulates (HLA-B, HLA-A (PATR-A), PATR-B, PATR-E, PATR-F, PATR-G) (PMID 9973372, 12486241)
47. CD160 -| [TCR signaling] (PMID 25255144)
48. CD160 stimulates PI3K (PMID 19109136, 17307798)
49. TNFRSF14 stimulates Production of anti-microbial proteins and inflammatory cytokines (By similarity)
50. TNFRSF14 stimulates IFNG (By similarity)
51. TNFRSF14 -| [Costimulation by the CD28 family] (PMID 18193050)
52. PI3K stimulates [PI3K Cascade]
53. PATR-G stimulates CD160 (PMID 16809620)
54. GPR89A (GPHRA) => Voltage dependent anion channel required for acidification and functions of the Golgi apparatus that may function in counter-ion conductance (PMID 12761501, 18794847)
55. PDZK1 binds CFTR (By similarity; PMID 12471024)
56. PDZK1 binds (SLC34A3, PDZK1IP1, AKAP10, SLK, SLC22A4, FARP2, SLC22A12, SLC9A3R1 (NHERF1)) (PMID 14531806)
57. NUDT17 -> chr1:145,807,817
58. NUDT17 -> Probably involved in hydrolysis of nucleoside diphosphate derivatives
59. POLR3C -> [Pathways of nucleic acid metabolism and innate immune sensing] (PMID 19609254, 19631370)
60. [Pathways of nucleic acid metabolism and innate immune sensing] stimulates Interferon Type I (α/β/δ...) (PMID 19609254, 19631370)
61. [Pathways of nucleic acid metabolism and innate immune sensing] stimulates NFKB1 (PMID 19609254, 19631370)
62. EGFR => EGFR (catalysed by RNF115; PMID 23418353)
63. FLT3 => FLT3 (catalysed by RNF115; PMID 23418353)
64. DNA drives transcription or translation of RNA (catalysed by POLR3C; PMID 20154270)
65. MET => MET (catalysed by RNF115; PMID 23418353)
66. CXCR4 => CXCR4 (catalysed by RNF115; PMID 23418353)
67. POLR3F binds BRF1:TBP complex (stimulated by POLR3C; PMID 19609254, 19631370)

Genes and proteins (67): SLC34A3, RBCK1, GPHRA, EGFR, PDZK1IP1, AKAP10, SLK, SLC22A4, FARP2, MTA1, UBE2I, POLR3C, TXNIP, LCK, ITGB1, PDZK1, SLC22A12, IFNG, CLCN3, CD160, MET, ANKRD35, SUMO2, TNFRSF14, NHERF1, RNF115, LAMTOR1, CXCR4, DDIT4, HJV, CCAR2, PEX19, FLT3, DNM1, CD3D, BRF1, EIF4A3, ZFHX3, STAT3, CD247, CFTR, TXN, MITD1, HAMP, PATR-G, PATR-B, ITGA10, HDAC2, MAGOH, POLR3F, FURIN, POLR3G, SIRT1, NFKB1, PATR-A, GNRHR2, ANKRD34A, PYM1, POLR3GL, RBM8A, BCL2L13, PEX11B, LIX1L, PIAS3, NUDT17, PATR-E, PATR-F

Metabolites: BMP, DNA, Collagen, TBP, RNA

Linked pathways: Nonsense-Mediated Decay; Iron uptake and transport; TCR signaling; Angiogenesis; PI3K Cascade; JAK/STAT pathway; Cell cycle; Costimulation by the CD28 family; Pathways of nucleic acid metabolism and innate immune sensing
Diagram labels: Stabilizing; Splicing modulation; LEGEND; Conversion; Stimulation; Catalysis; Binding; Inhibition; Sumoylated; Ubiquitinated; In response to sensing of non-self RNA; In activated NK cells; During viral infection
Notes on components:
- RNF115: BCA2, ZNF364, ring finger protein 115, ZFP364, RABRING7
- HJV: HAEMOJUVELIN, HEMOJUVELIN, HFE2, HFE2A
References:
- Nakamura S et al. (2015) Novel roles for LIX1L in promoting cancer cell proliferation through ROS1-mediated LIX1L phosphorylation. Sci Rep. PMID 26310847
- Fransen M et al. (2001) Human pex19p binds peroxisomal integral membrane proteins at regions distinct from their sorting sequences. Mol Cell Biol. PMID 11390669
- Gehring NH et al. (2005) Exon-junction complex components specify distinct routes of nonsense-mediated mRNA decay with differential cofactor requirements. Mol Cell. PMID 16209946
- Cai G et al. (2008) CD160 inhibits activation of human CD4+ T cells through interaction with herpesvirus entry mediator. Nat Immunol. PMID 18193050
- Sun X et al. (2014) Characterization of nuclear localization and SUMOylation of the ATBF1 transcription factor in epithelial cells. PLoS One. PMID 24651376
- . PMID 21965678
- . PMID 21460850
- Schrader M et al. (1998) Expression of PEX11beta mediates peroxisome proliferation in the absence of extracellular stimuli. J Biol Chem. PMID 9792670
- Wang Q et al. (2022) A structural perspective of human RNA polymerase III. RNA Biol. PMID 35133940
- . PMID 25406032
- Zhang X et al. (2017) An Atomic Structure of the Human Spliceosome. Cell. PMID 28502770
- Agrawal S et al. (1999) Cutting edge: MHC class I triggering by a novel cell surface ligand costimulates proliferation of activated human T cells. J Immunol. PMID 9973372
- . PMID 20154270
- Silvestri L et al. (2008) The serine protease matriptase-2 (TMPRSS6) inhibits hepcidin activation by cleaving membrane hemojuvelin. Cell Metab. PMID 18976966
- Smith CJ et al. (2013) The E3 ubiquitin ligases RNF126 and Rabring7 regulate endosomal sorting of the epidermal growth factor receptor. J Cell Sci. PMID 23418353
- Matsuda A et al. (2003) Large-scale identification and characterization of human genes that activate NF-kappaB and MAPK signaling pathways. Oncogene. PMID 12761501
- Giustiniani J et al. (2009) Identification and characterization of a transmembrane isoform of CD160 (CD160-TM), a unique activating receptor selectively expressed upon human NK cell activation. J Immunol. PMID 19109136
- Maeda Y et al. (2008) GPHR is a novel anion channel critical for acidification and functions of the Golgi apparatus. Nat Cell Biol. PMID 18794847
- Zhan X et al. (2018) Structure of a human catalytic step I spliceosome. Science. PMID 29301961
- Liyanage NP et al. (2007) Regulation of the bioavailability of thioredoxin in the lens by a specific thioredoxin-binding protein (TBP-2). Exp Eye Res. PMID 17603038
- Shin KH et al. (2008) hnRNP G elicits tumor-suppressive activity in part by upregulating the expression of Txnip. Biochem Biophys Res Commun. PMID 18541147
- Le Bouteiller P et al. (2002) Engagement of CD160 receptor by HLA-C is a triggering mechanism used by circulating natural killer (NK) cells to mediate cytotoxicity. Proc Natl Acad Sci U S A. PMID 12486241
- Sacksteder KA et al. (2000) PEX19 binds multiple peroxisomal membrane proteins, is predominantly cytoplasmic, and is required for peroxisome membrane synthesis. J Cell Biol. PMID 10704444
- Burger AM et al. (2005) A novel RING-type ubiquitin ligase breast cancer-associated gene 2 correlates with outcome in invasive breast cancer. Cancer Res. PMID 16288031
- Lee HC et al. (2009) Exon junction complex enhances translation of spliced mRNAs at multiple steps. Biochem Biophys Res Commun. PMID 19409878
- Gentzsch M et al. (2003) The PDZ-binding chloride channel ClC-3B localizes to the Golgi and associates with cystic fibrosis transmembrane conductance regulator-interacting PDZ proteins. J Biol Chem. PMID 12471024
- Amemiya Y et al. (2008) Autoubiquitination of BCA2 RING E3 ligase regulates its own stability and affects cell migration. Mol Cancer Res. PMID 18819927
- Gehring NH et al. (2003) Y14 and hUpf3b form an NMD-activating complex. Mol Cell. PMID 12718880
- Ablasser A et al. (2009) RIG-I-dependent sensing of poly(dA:dT) through the induction of an RNA polymerase III-transcribed RNA intermediate. Nat Immunol. PMID 19609254
- Koch J et al. (2010) PEX11 family members are membrane elongation factors that coordinate peroxisome proliferation and maintenance. J Cell Sci. PMID 20826455
- Li X et al. (2003) The dynamin-like GTPase DLP1 is essential for peroxisome division and is recruited to peroxisomes in part by PEX11. J Biol Chem. PMID 12618434
- Michelle L et al. (2012) Proteins associated with the exon junction complex also control the alternative splicing of apoptotic regulators. Mol Cell Biol. PMID 22203037
- Fons P et al. (2006) Soluble HLA-G1 inhibits angiogenesis through an apoptotic pathway and by direct binding to CD160 receptor expressed by endothelial cells. Blood. PMID 16809620
- Chiu YH et al. (2009) RNA polymerase III detects cytosolic DNA and induces type I interferons through the RIG-I pathway. Cell. PMID 19631370
- Fribourg S et al. (2003) A novel mode of RBD-protein recognition in the Y14-Mago complex. Nat Struct Biol. PMID 12730685
- Chung CD et al. (1997) Specific inhibition of Stat3 signal transduction by PIAS3. Science. PMID 9388184
- Gisler SM et al. (2003) PDZK1: I. a major scaffolder in brush borders of proximal tubular cells. Kidney Int. PMID 14531806
- Rabot M et al. (2007) CD160-activating NK cell effector functions depend on the phosphatidylinositol 3-kinase recruitment. Int Immunol. PMID 17307798
- Viganò S et al. (2014) CD160-associated CD8 T-cell functional impairment is independent of PD-1 expression. PLoS Pathog. PMID 25255144
- Wang Y et al. (2023) The E3 ligase RBCK1 reduces the sensitivity of ccRCC to sunitinib through the ANKRD35-MITD1-ANXA1 axis. Oncogene. PMID 36732658